A KEGG organism pathway
Organism: Mycobacterium ostraviense (Prokaryotes > Bacteria > Actinomycetota > Mycobacterium)
Derived from the reference map by orthology, which does not show that the pathway is active here.
Only part of this genome's gene assignments is listed here.

Genes:
  LTS72_25060: peptidylprolyl isomerase [K03767; EC 5.2.1.8]

Name of this pathway: Viral life cycle - HIV-1 - Mycobacterium ostraviense
KEGG pathway mot03250
Class: Genetic Information Processing > Information processing in viruses
